A KEGG organism pathway
Organism: Leptosomus discolor (cuckoo roller) (Eukaryotes > Animals > Birds > other Telluraves)
Derived from the reference map by orthology, which does not show that the pathway is active here.

Reaction sequence 1
1. Choline => Choline phosphate. ATP + Choline <=> ADP + Choline phosphate (R01021, EC 2.7.1.32). Catalysed by choline/ethanolamine kinase: CHKA (104342575).
2. Choline phosphate => CDP-choline. CTP + Choline phosphate <=> Diphosphate + CDP-choline (R01890, EC 2.7.7.15). Catalysed by choline-phosphate cytidylyltransferase: PCYT1B (104347635), PCYT1A (104355022).
3. CDP-choline => Phosphatidylcholine. CDP-choline + 1,2-Diacyl-sn-glycerol <=> CMP + Phosphatidylcholine (R01321, EC 2.7.8.2). Catalysed by diacylglycerol cholinephosphotransferase: CHPT1 (104350100); choline/ethanolamine phosphotransferase: 104341361.

Reaction sequence 2
1. Phosphatidylethanolamine => Phosphatidyl-N-methylethanolamine. S-Adenosyl-L-methionine + Phosphatidylethanolamine <=> S-Adenosyl-L-homocysteine + Phosphatidyl-N-methylethanolamine (R02056, EC 2.1.1.17). Catalysed by phosphatidylethanolamine/phosphatidyl-N-methylethanolamine N-methyltransferase: PEMT (104347093).
2. Phosphatidyl-N-methylethanolamine => Phosphatidyl-N-dimethylethanolamine. S-Adenosyl-L-methionine + Phosphatidyl-N-methylethanolamine <=> S-Adenosyl-L-homocysteine + Phosphatidyl-N-dimethylethanolamine (R03424, EC 2.1.1.71). Catalysed by phosphatidylethanolamine/phosphatidyl-N-methylethanolamine N-methyltransferase: PEMT.
3. Phosphatidyl-N-dimethylethanolamine => Phosphatidylcholine. S-Adenosyl-L-methionine + Phosphatidyl-N-dimethylethanolamine <=> S-Adenosyl-L-homocysteine + Phosphatidylcholine (R01320, EC 2.1.1.71). Catalysed by phosphatidylethanolamine/phosphatidyl-N-methylethanolamine N-methyltransferase: PEMT.

Reaction sequence 3
1. Ethanolamine => Ethanolamine phosphate. ATP + Ethanolamine <=> ADP + Ethanolamine phosphate (R01468, EC 2.7.1.82). Catalysed by ethanolamine kinase: ETNK1 (104352624), ETNK2 (104343510); choline/ethanolamine kinase: CHKA.
2. Ethanolamine phosphate => CDP-ethanolamine. CTP + Ethanolamine phosphate <=> Diphosphate + CDP-ethanolamine (R02038, EC 2.7.7.14). Catalysed by ethanolamine-phosphate cytidylyltransferase: PCYT2 (104342327).
3. CDP-ethanolamine => Phosphatidylethanolamine. CDP-ethanolamine + 1,2-Diacyl-sn-glycerol <=> CMP + Phosphatidylethanolamine (R02057, EC 2.7.8.1). Catalysed by ethanolaminephosphotransferase: SELENOI (104347469), 104348250; choline/ethanolamine phosphotransferase: 104341361.

Reaction sequence 4 (genes listed for only part of it)
1. Phosphatidate => CDP-diacylglycerol. CTP + Phosphatidate <=> Diphosphate + CDP-diacylglycerol (R01799, EC 2.7.7.41). Catalysed by phosphatidate cytidylyltransferase: CDS2 (104342726).
2. CDP-diacylglycerol => Phosphatidylserine. Reaction R01800. No gene is listed for this step.
3. Phosphatidylserine => Phosphatidylethanolamine. Phosphatidylserine <=> Phosphatidylethanolamine + CO2 (R02055, EC 4.1.1.65). Catalysed by phosphatidylserine decarboxylase: PISD (104351377).

Further reactions
- Choline => Acetylcholine. Acetyl-CoA + Choline <=> CoA + Acetylcholine (R01023, EC 2.3.1.6). Catalysed by choline O-acetyltransferase: CHAT (104340305).
- Choline phosphate => Choline. Choline phosphate + H2O <=> Choline + Orthophosphate (R06871, EC 3.1.3.75). Catalysed by phosphoethanolamine/phosphocholine phosphatase: PHOSPHO1 (104349247).
- Phosphatidylcholine => Phosphatidate. Phosphatidylcholine + H2O <=> Phosphatidate + Choline (R01310, EC 3.1.4.4). Catalysed by phospholipase D1/2: PLD1 (104345704); phospholipase D3/4: PLD4 (104352816), PLD3 (104349537).
- Phosphatidate => 1,2-Diacyl-sn-glycerol. Phosphatidate + H2O <=> 1,2-Diacyl-sn-glycerol + Orthophosphate (R02239, EC 3.1.3.4). Catalysed by phospholipid phosphatase: PLPP1 (104345962), PLPP2 (104339923), PLPP3 (104354178); phosphatidate phosphatase LPIN: LPIN3 (104353093), LPIN1 (104355081), LPIN2 (104345510); diacylglycerol diphosphate phosphatase / phosphatidate phosphatase: PLPP4 (104346197), PLPP5 (104349424).
- 1,2-Diacyl-sn-glycerol => Phosphatidate. ATP + 1,2-Diacyl-sn-glycerol <=> ADP + Phosphatidate (R02240, EC 2.7.1.107). Catalysed by diacylglycerol kinase (ATP): DGKE (104351160), 104352434, DGKI (104352519), DGKH (104352673), DGKB (104353258), DGKZ (104340292), DGKK (104344305), DGKD (104349511), DGKQ (104344827).
- Phosphatidylcholine => 1-Acyl-sn-glycero-3-phosphocholine. Phosphatidylcholine + H2O <=> 1-Acyl-sn-glycero-3-phosphocholine + Fatty acid (R01315, EC 3.1.1.4). Catalysed by secretory phospholipase A2: 104347226, 104343277, PLA2G1B (104341393), PLA2G12A (104339994), PLA2G10 (104349594), PLA2G12B (104349652); cytosolic phospholipase A2: 104346976, 104347353, 104347356, PLA2G4F (104347579), PLA2G4A (104352970), 104342813, PLA2G4B (104344669); calcium-independent phospholipase A2: PLA2G6 (104339793).
- 1-Acyl-sn-glycero-3-phosphocholine => Phosphatidylcholine. Acyl-CoA + 1-Acyl-sn-glycero-3-phosphocholine <=> CoA + Phosphatidylcholine (R01318, EC 2.3.1.23). Catalysed by lysophosphatidylcholine acyltransferase / lyso-PAF acetyltransferase: LPCAT2 (104344868), LPCAT1 (104345138); lysophospholipid acyltransferase 5: LPCAT3 (104340969).
- Phosphatidylcholine => 1-Acyl-sn-glycero-3-phosphocholine. Phosphatidylcholine + Sterol <=> 1-Acyl-sn-glycero-3-phosphocholine + Steryl ester (R02114, EC 2.3.1.43). Catalysed by lecithin-cholesterol acyltransferase: LCAT (104354672).
- 1-Acyl-sn-glycero-3-phosphocholine => sn-Glycero-3-phosphocholine. 1-Acyl-sn-glycero-3-phosphocholine + H2O <=> sn-Glycero-3-phosphocholine + Fatty acid (R02746, EC 3.1.1.5). Catalysed by lysophospholipase I: LYPLA1 (104341425); lysophospholipase III: PLA2G15 (104352071); lysophospholipid hydrolase: PNPLA7 (104352646).
- sn-Glycero-3-phosphocholine => sn-Glycerol 3-phosphate + Choline. sn-Glycero-3-phosphocholine + H2O <=> Choline + sn-Glycerol 3-phosphate (R01030, EC 3.1.4.2). Catalysed by glycerophosphocholine phosphodiesterase GPCPD1: GPCPD1 (104343459).
- sn-Glycerol 3-phosphate <=> Glycerone phosphate. sn-Glycerol 3-phosphate + NAD+ <=> Glycerone phosphate + NADH + H+ (R00842, EC 1.1.1.8). Catalysed by glycerol-3-phosphate dehydrogenase (NAD+): GPD1L (104341013), GPD1 (104353902), 104345398.
- Glycerone phosphate => Acylglycerone phosphate. Acyl-CoA + Glycerone phosphate <=> CoA + Acylglycerone phosphate (R01013, EC 2.3.1.42). Catalysed by glyceronephosphate O-acyltransferase: GNPAT (104348946).
- 1-Acyl-sn-glycerol 3-phosphate => Phosphatidate. Phosphatidate + CoA <=> 1-Acyl-sn-glycerol 3-phosphate + Acyl-CoA (R02241, EC 2.3.1.51). Catalysed by lysophosphatidate acyltransferase: AGPAT2 (104346760), AGPAT1 (104347065), 104352897; lysocardiolipin and lysophospholipid acyltransferase: LCLAT1 (104351817); lysophospholipid acyltransferase 1/2: MBOAT2 (104346208), MBOAT1 (104351996); lysophosphatidic acid acyltransferase / lysophosphatidylinositol acyltransferase: AGPAT3 (104349040); lysophosphatidiate acyltransferase: AGPAT5 (104349891).
- sn-Glycerol 3-phosphate <=> Glycerone phosphate. sn-Glycerol 3-phosphate + FAD <=> Glycerone phosphate + FADH2 (R00848, EC 1.1.5.3). Catalysed by glycerol-3-phosphate dehydrogenase: GPD2 (104340644).
- sn-Glycerol 3-phosphate => 1-Acyl-sn-glycerol 3-phosphate. sn-Glycerol 3-phosphate + Acyl-CoA <=> 1-Acyl-sn-glycerol 3-phosphate + CoA (R00851, EC 2.3.1.15). Catalysed by glycerol-3-phosphate O-acyltransferase 1/2: GPAM (104347342); glycerol-3-phosphate O-acyltransferase 3/4: 104346888, GPAT4 (104347867), 104354662.
- Phosphatidylserine => 2-Acyl-sn-glycero-3-phosphoserine. Phosphatidylserine + H2O <=> 2-Acyl-sn-glycero-3-phosphoserine + Fatty acid (R04034, EC 3.1.1.111). Catalysed by phosphatidylserine sn-1 acylhydrolase: PLA1A (104346321).
- 2-Acyl-sn-glycero-3-phosphocholine => sn-Glycero-3-phosphocholine. 2-Acyl-sn-glycero-3-phosphocholine + H2O <=> sn-Glycero-3-phosphocholine + Fatty acid (R02747, EC 3.1.1.5). Catalysed by lysophospholipase II: LYPLA2 (104345006); lysophospholipid hydrolase: PNPLA7.
- Phosphatidylethanolamine => Phosphatidate. Phosphatidylethanolamine + H2O <=> Ethanolamine + Phosphatidate (R02051, EC 3.1.4.4). Catalysed by phospholipase D1/2: PLD1; phospholipase D3/4: PLD4, PLD3.
- Ethanolamine phosphate => Acetaldehyde. Ethanolamine phosphate + H2O <=> Acetaldehyde + Ammonia + Orthophosphate (R00748, EC 4.2.3.2). Catalysed by ethanolamine-phosphate phospho-lyase: ETNPPL (104339834).
- Ethanolamine phosphate => Ethanolamine. Ethanolamine phosphate + H2O <=> Ethanolamine + Orthophosphate (R06870, EC 3.1.3.75). Catalysed by phosphoethanolamine/phosphocholine phosphatase: PHOSPHO1.
- Phosphatidylethanolamine => 1-Acyl-sn-glycero-3-phosphoethanolamine. Phosphatidylethanolamine + H2O <=> 1-Acyl-sn-glycero-3-phosphoethanolamine + Fatty acid (R02053, EC 3.1.1.4). Catalysed by secretory phospholipase A2: 104347226, 104343277, PLA2G1B, PLA2G12A, PLA2G10, PLA2G12B; cytosolic phospholipase A2: 104346976, 104347353, 104347356, PLA2G4F, PLA2G4A, 104342813, PLA2G4B; calcium-independent phospholipase A2: PLA2G6.
- 1-Acyl-sn-glycero-3-phosphoethanolamine => sn-Glycero-3-phosphoethanolamine. 1-Acyl-sn-glycero-3-phosphoethanolamine + H2O <=> Fatty acid + sn-Glycero-3-phosphoethanolamine (R03416, EC 3.1.1.5). Catalysed by lysophospholipase I: LYPLA1; lysophospholipid hydrolase: PNPLA7.
- sn-Glycero-3-phosphoethanolamine => Ethanolamine + sn-Glycerol 3-phosphate. sn-Glycero-3-phosphoethanolamine + H2O <=> Ethanolamine + sn-Glycerol 3-phosphate (R01470, EC 3.1.4.2). Catalysed by glycerophosphocholine phosphodiesterase GPCPD1: GPCPD1.
- 1-Acyl-sn-glycero-3-phosphoethanolamine => Phosphatidylethanolamine. Phosphatidylethanolamine + CoA <=> 1-Acyl-sn-glycero-3-phosphoethanolamine + Acyl-CoA (R04480, EC 2.3.1.23). Catalysed by lysophospholipid acyltransferase 5: LPCAT3; lysophospholipid acyltransferase 1/2: MBOAT2, MBOAT1.
- 2-Acyl-sn-glycero-3-phosphoethanolamine => sn-Glycero-3-phosphoethanolamine. 2-Acyl-sn-glycero-3-phosphoethanolamine + H2O <=> Fatty acid + sn-Glycero-3-phosphoethanolamine (R03417, EC 3.1.1.5). Catalysed by lysophospholipase II: LYPLA2; lysophospholipid hydrolase: PNPLA7.
- Phosphatidylethanolamine => Phosphatidylserine. Phosphatidylethanolamine + L-Serine <=> Phosphatidylserine + Ethanolamine (R07376, EC 2.7.8.29). Catalysed by phosphatidylserine synthase 2: PTDSS2 (104352924).
- CDP-diacylglycerol => Phosphatidylglycerophosphate. CDP-diacylglycerol + sn-Glycerol 3-phosphate <=> CMP + Phosphatidylglycerophosphate (R01801, EC 2.7.8.5). Catalysed by CDP-diacylglycerol---glycerol-3-phosphate 3-phosphatidyltransferase: PGS1 (104343049).
- CDP-diacylglycerol + Phosphatidylglycerol => Cardiolipin. Phosphatidylglycerol + CDP-diacylglycerol <=> Cardiolipin + CMP (R02030, EC 2.7.8.41). Catalysed by cardiolipin synthase (CMP-forming): CRLS1 (104354852).
- Monolysocardiolipin => Cardiolipin. Acyl-CoA + Monolysocardiolipin <=> CoA + Cardiolipin (R09037, EC 2.3.1.-). Catalysed by lysocardiolipin and lysophospholipid acyltransferase: LCLAT1.
- 1-Acylglycerophosphoinositol => 1-Phosphatidyl-D-myo-inositol. Acyl-CoA + 1-Acylglycerophosphoinositol <=> CoA + 1-Phosphatidyl-D-myo-inositol (R09034, EC 2.3.1.-). Catalysed by lysocardiolipin and lysophospholipid acyltransferase: LCLAT1; lysophosphatidic acid acyltransferase / lysophosphatidylinositol acyltransferase: AGPAT3.
- 1-Acyl-sn-glycero-3-phosphoserine => Phosphatidylserine. Acyl-CoA + 1-Acyl-sn-glycero-3-phosphoserine <=> CoA + Phosphatidylserine (R09035, EC 2.3.1.-). Catalysed by lysophospholipid acyltransferase 5: LPCAT3; lysophospholipid acyltransferase 1/2: MBOAT2, MBOAT1.
- 1-Acyl-sn-glycero-3-phosphoglycerol => Phosphatidylglycerol. Acyl-CoA + 1-Acyl-sn-glycero-3-phosphoglycerol <=> CoA + Phosphatidylglycerol (R09036, EC 2.3.1.-). Catalysed by lysophosphatidylcholine acyltransferase / lyso-PAF acetyltransferase: LPCAT2, LPCAT1; lysocardiolipin and lysophospholipid acyltransferase: LCLAT1; lysophosphatidylglycerol acyltransferase 1: LPGAT1 (104355090).

This pathway is Glycerophospholipid metabolism - Leptosomus discolor (cuckoo roller).
KEGG pathway ldi00564
Class: Metabolism > Lipid metabolism

Modules complete in this genome
- Phosphatidylcholine (PC) biosynthesis, choline => PC (M00090)
- Phosphatidylcholine (PC) biosynthesis, PE => PC (M00091)
- Phosphatidylethanolamine (PE) biosynthesis, ethanolamine => PE (M00092)
